A KEGG organism pathway
Organism: Molothrus aeneus (bronzed cowbird) (Eukaryotes > Animals > Birds > Passeriformes)
Genes are placed on KEGG's reference pathway by orthology. The organism may not use every step.
Only part of this genome's gene assignments is listed here.

Reaction sequence 1 (genes listed for only part of it)
(1) L-Methionine => S-Adenosyl-L-methionine. Orthophosphate + Diphosphate + S-Adenosyl-L-methionine <=> ATP + L-Methionine + H2O (R00177, EC 2.5.1.6). Catalysed by S-adenosylmethionine synthetase: MAT1A (136559588), MAT2B (136563001), MAT2A (136567755).
(2) S-Adenosyl-L-methionine => S-Adenosyl-L-homocysteine. S-Adenosyl-L-methionine + DNA cytosine <=> S-Adenosyl-L-homocysteine + 5-Methylcytosine in DNA (R04858, EC 2.1.1.37). Catalysed by DNA (cytosine-5)-methyltransferase 3: DNMT3A (136555112).
(3) S-Adenosyl-L-homocysteine => L-Homocysteine. S-Adenosyl-L-homocysteine + H2O <=> Adenosine + L-Homocysteine (R00192, EC 3.13.2.1). Catalysed by adenosylhomocysteinase: AHCYL2 (136557346), AHCY (136563991), AHCYL1 (136566126).
(4) L-Serine + L-Homocysteine => L-Cystathionine. Reaction R01290.

Further reactions
  S-Adenosyl-L-methionine => S-Adenosylmethioninamine. S-Adenosyl-L-methionine + H+ <=> S-Adenosylmethioninamine + CO2 (R00178, EC 4.1.1.50). Catalysed by S-adenosylmethionine decarboxylase: AMD1 (136554816).
  S-Methyl-5-thio-D-ribulose 1-phosphate => 2,3-Diketo-5-methylthiopentyl-1-phosphate. S-Methyl-5-thio-D-ribulose 1-phosphate <=> 2,3-Diketo-5-methylthiopentyl-1-phosphate + H2O (R07392, EC 4.2.1.109). Catalysed by methylthioribulose-1-phosphate dehydratase: APIP (136558033).
  1,2-Dihydroxy-5-(methylthio)pent-1-en-3-one => 4-Methylthio-2-oxobutanoic acid. 1,2-Dihydroxy-5-(methylthio)pent-1-en-3-one + Oxygen <=> 4-Methylthio-2-oxobutanoic acid + Formate (R07364, EC 1.13.11.54). Catalysed by 1,2-dihydroxy-3-keto-5-methylthiopentene dioxygenase: ADI1 (136554067).
  4-Methylthio-2-oxobutanoic acid => L-Methionine. 4-Methylthio-2-oxobutanoic acid + L-Glutamate <=> L-Methionine + 2-Oxoglutarate (R07396, EC 2.6.1.5). Catalysed by tyrosine aminotransferase: TAT (136561306).
  L-Cystathionine => L-Homocysteine. L-Cystathionine + H2O <=> L-Homocysteine + Ammonia + Pyruvate (R01286, EC 4.4.1.13). Catalysed by kynurenine---oxoglutarate transaminase / cysteine-S-conjugate beta-lyase / glutamine---phenylpyruvate transaminase: KYAT3 (136560006), KYAT1 (136564657).
  S-Adenosylmethioninamine => 5'-Methylthioadenosine. S-Adenosylmethioninamine + Spermidine <=> 5'-Methylthioadenosine + Spermine (R02869, EC 2.5.1.22). Catalysed by spermine synthase: SMS (136553709).
  1,2-Dihydroxy-5-(methylthio)pent-1-en-3-one => 3-(Methylthio)propanoate. 1,2-Dihydroxy-5-(methylthio)pent-1-en-3-one + Oxygen <=> 3-(Methylthio)propanoate + Formate + CO (R07363, EC 1.13.11.53). Catalysed by 1,2-dihydroxy-3-keto-5-methylthiopentene dioxygenase: ADI1.
  L-Homocysteine => L-Methionine. Betaine + L-Homocysteine <=> N,N-Dimethylglycine + L-Methionine (R02821, EC 2.1.1.5). Catalysed by betaine-homocysteine S-methyltransferase: 136569049.
  (S)-2-Aminobutanoate => gamma-L-Glutamyl-L-2-aminobutyrate. ATP + L-Glutamate + (S)-2-Aminobutanoate <=> ADP + Orthophosphate + gamma-L-Glutamyl-L-2-aminobutyrate (R10993, EC 6.3.2.2). Catalysed by glutamate---cysteine ligase catalytic subunit: GCLC (136554927); glutamate---cysteine ligase regulatory subunit: GCLM (136560126).
  gamma-L-Glutamyl-L-2-aminobutyrate => Ophthalmate. ATP + gamma-L-Glutamyl-L-2-aminobutyrate + Glycine <=> ADP + Orthophosphate + Ophthalmate (R10994, EC 6.3.2.3). Catalysed by glutathione synthase: GSS (136563967).
  2-Oxobutanoate <=> (S)-2-Aminobutanoate. L-Alanine + 2-Oxobutanoate <=> Pyruvate + (S)-2-Aminobutanoate (R10992, EC 2.6.1.44). Catalysed by alanine-glyoxylate transaminase / (R)-3-amino-2-methylpropionate-pyruvate transaminase: AGXT2 (136568824).
  L-Cysteine <=> Pyruvate. L-Cysteine + H2O <=> Hydrogen sulfide + Pyruvate + Ammonia (R00782, EC 4.4.1.13). Catalysed by kynurenine---oxoglutarate transaminase / cysteine-S-conjugate beta-lyase / glutamine---phenylpyruvate transaminase: KYAT3, KYAT1.
  3-Sulfino-L-alanine => 3-Sulfinylpyruvate. 3-Sulfino-L-alanine + 2-Oxoglutarate <=> 3-Sulfinylpyruvate + L-Glutamate (R02619, EC 2.6.1.1). Catalysed by aspartate aminotransferase, mitochondrial: GOT2 (136561201).
  L-Cysteine <=> Mercaptopyruvate. L-Cysteine + 2-Oxoglutarate <=> Mercaptopyruvate + L-Glutamate (R00895, EC 2.6.1.3). Catalysed by cysteine transaminase: CISD1 (136559189).
  Mercaptopyruvate => 3-Mercaptolactate. 3-Mercaptolactate + NAD+ <=> Mercaptopyruvate + NADH + H+ (R03104, EC 1.1.1.27). Catalysed by L-lactate dehydrogenase: 136557508, LDHB (136568407).
  L-Cysteine <=> Mercaptopyruvate. L-Cysteine + 2-Oxoglutarate <=> Mercaptopyruvate + Glutamate (R00896, EC 2.6.1.1). Catalysed by aspartate aminotransferase, mitochondrial: GOT2.
  L-Cysteate <=> 3-Sulfopyruvate. L-Cysteate + 2-Oxoglutarate <=> 3-Sulfopyruvate + L-Glutamate (R02433, EC 2.6.1.1). Catalysed by aspartate aminotransferase, mitochondrial: GOT2.
  L-Cystine => Thiocysteine. L-Cystine + H2O <=> Pyruvate + Ammonia + Thiocysteine (R02408, EC 4.4.1.13). Catalysed by kynurenine---oxoglutarate transaminase / cysteine-S-conjugate beta-lyase / glutamine---phenylpyruvate transaminase: KYAT3, KYAT1.
  O-Phospho-L-serine <=> 3-Phosphonooxypyruvate. O-Phospho-L-serine + 2-Oxoglutarate <=> 3-Phosphonooxypyruvate + L-Glutamate (R04173, EC 2.6.1.52). Catalysed by phosphoserine aminotransferase: PSAT1 (136568933).
  (2R)-3-Sulfolactate <=> 3-Sulfopyruvate. (2R)-3-Sulfolactate + NAD+ <=> 3-Sulfopyruvate + NADH + H+ (R07136, EC 1.1.1.37). Catalysed by malate dehydrogenase: MDH2 (136564994).

The pathway described above: Cysteine and methionine metabolism - Molothrus aeneus (bronzed cowbird)
KEGG pathway maen00270
Class: Metabolism > Amino acid metabolism
